A KEGG organism pathway
Organism: Carassius gibelio (silver crucian carp) (Eukaryotes > Animals > Fishes > Cypriniformes) (part 2 of 2)
Derived from the reference map by orthology, which does not show that the pathway is active here.

Genes
* 128016158: mitogen-activated protein kinase kinase kinase 2-like [K04420; EC 2.7.11.25]
* map3k22 (128013156): mitogen-activated protein kinase kinase kinase 22 [K04421; EC 2.7.11.25]
* 128011163: mitogen-activated protein kinase kinase kinase 13-like isoform X1 [K04422; EC 2.7.11.25]
* 128015346: mitogen-activated protein kinase kinase kinase 20-like [K04424; EC 2.7.11.25]
* 127938309: mitogen-activated protein kinase kinase kinase 5-like isoform X1 [K04426; EC 2.7.11.25]
* si:ch211-1i11.3 (127974831): mitogen-activated protein kinase kinase kinase 5 [K04426; EC 2.7.11.25]
* 127984350: mitogen-activated protein kinase kinase kinase 5-like [K04426; EC 2.7.11.25]
* 128030501: mitogen-activated protein kinase kinase kinase 5-like [K04426; EC 2.7.11.25]
* 127938462: mitogen-activated protein kinase kinase kinase 7 [K04427; EC 2.7.11.25]
* map3k7 (127983882): mitogen-activated protein kinase kinase kinase 7 [K04427; EC 2.7.11.25]
* 128026046: mitogen-activated protein kinase kinase kinase 4-like isoform X1 [K04428; EC 2.7.11.25]
* taok2a (127946965): serine/threonine-protein kinase TAO2 isoform X1 [K04429; EC 2.7.11.1]
* 127957972: serine/threonine-protein kinase TAO3-like [K04429; EC 2.7.11.1]
* taok3a (128013591): serine/threonine-protein kinase TAO3 [K04429; EC 2.7.11.1]
* 128029177: serine/threonine-protein kinase TAO1-like [K04429; EC 2.7.11.1]
* 127953277: mitogen-activated protein kinase kinase 4 [K04430; EC 2.7.12.2]
* map2k4a (127955978): mitogen-activated protein kinase kinase 4 [K04430; EC 2.7.12.2]
* map2k4b (127969396): mitogen-activated protein kinase kinase 4 [K04430; EC 2.7.12.2]
* map2k7 (127949730): mitogen-activated protein kinase kinase 7 [K04431; EC 2.7.12.2]
* 128018826: mitogen-activated protein kinase kinase 7 [K04431; EC 2.7.12.2]
* map2k6 (127969198): mitogen-activated protein kinase kinase 6 [K04433; EC 2.7.12.2]
* 127945041: filamin-A-like isoform X1 [K04437]
* flna (128011605): filamin-A isoform X1 [K04437]
* 128029203: adapter molecule crk-like [K04438]
* arrb2b (127962588): arrestin, beta 2b isoform X1 [K04439]
* 127941650: mitogen-activated protein kinase 8/9/10 (c-Jun N-terminal kinase) [K04440; EC 2.7.11.24]
* mapk10 (127941964): mitogen-activated protein kinase 8/9/10 (c-Jun N-terminal kinase) [K04440; EC 2.7.11.24]
* 127969169: mitogen-activated protein kinase 8/9/10 (c-Jun N-terminal kinase) [K04440; EC 2.7.11.24]
* mapk8a (127970144): mitogen-activated protein kinase 8/9/10 (c-Jun N-terminal kinase) [K04440; EC 2.7.11.24]
* 127985904: mitogen-activated protein kinase 8/9/10 (c-Jun N-terminal kinase) [K04440; EC 2.7.11.24]
* 127986165: mitogen-activated protein kinase 8/9/10 (c-Jun N-terminal kinase) [K04440; EC 2.7.11.24]
* mapk8b (128025723): mitogen-activated protein kinase 8/9/10 (c-Jun N-terminal kinase) [K04440; EC 2.7.11.24]
* 128026122: mitogen-activated protein kinase 8/9/10 (c-Jun N-terminal kinase) [K04440; EC 2.7.11.24]
* 127934697: p38 MAP kinase [K04441; EC 2.7.11.24]
* 127939204: p38 MAP kinase [K04441; EC 2.7.11.24]
* 127944337: p38 MAP kinase [K04441; EC 2.7.11.24]
* 127956834: p38 MAP kinase [K04441; EC 2.7.11.24]
* 127963306: p38 MAP kinase [K04441; EC 2.7.11.24]
* 127963308: p38 MAP kinase [K04441; EC 2.7.11.24]
* 127963612: p38 MAP kinase [K04441; EC 2.7.11.24]
* 127963713: p38 MAP kinase [K04441; EC 2.7.11.24]
* mapk14b (127968271): p38 MAP kinase [K04441; EC 2.7.11.24]
* mapk12b (127977806): p38 MAP kinase [K04441; EC 2.7.11.24]
* mapk11 (127977816): p38 MAP kinase [K04441; EC 2.7.11.24]
* mapk12a (127977875): p38 MAP kinase [K04441; EC 2.7.11.24]
* 128011117: p38 MAP kinase [K04441; EC 2.7.11.24]
* 128018668: p38 MAP kinase [K04441; EC 2.7.11.24]
* 128018929: p38 MAP kinase [K04441; EC 2.7.11.24]
* 128022597: p38 MAP kinase [K04441; EC 2.7.11.24]
* 127990153: MAP kinase-activated protein kinase 5 isoform X1 [K04442; EC 2.7.11.1]
* 127967843: MAP kinase-activated protein kinase 2 [K04443; EC 2.7.11.1]
* 127933346: ribosomal protein S6 kinase alpha-5 [K04445; EC 2.7.11.1]
* rps6ka5 (127976337): ribosomal protein S6 kinase alpha-5 [K04445; EC 2.7.11.1]
* 127935555: nuclear factor of activated T-cells, cytoplasmic 1-like [K04446]
* nfatc1 (127979766): nuclear factor of activated T-cells, cytoplasmic 1 isoform X1 [K04446]
* 127938846: transcription factor Jun-like [K04448]
* june (127957333): junE proto-oncogene, AP-1 transcription factor subunit [K04448]
* 127966190: transcription factor Jun-like [K04448]
* 127984344: transcription factor Jun-like [K04448]
* jund (127938235): LOW QUALITY PROTEIN: transcription factor jun-D [K04449]
* atf2 (127965330): cyclic AMP-dependent transcription factor ATF-2 isoform X1 [K04450]
* 128019591: cyclic AMP-dependent transcription factor ATF-2-like [K04450]
* tp53 (127957502): cellular tumor antigen p53 isoform X1 [K04451]
* 127972656: cellular tumor antigen p53-like isoform X1 [K04451]
* 128011372: cellular tumor antigen p53-like isoform X1 [K04451]
* 128017696: cellular tumor antigen p53-like [K04451]
* 127959764: DNA damage-inducible transcript 3 protein-like [K04452]
* 128016068: DNA damage-inducible transcript 3 protein-like [K04452]
* 127938484: protein max-like isoform X1 [K04453]
* max (127983848): protein max isoform X1 [K04453]
* mef2cb (127957818): myocyte enhancer factor 2cb isoform X1 [K04454]
* 127966045: myocyte-specific enhancer factor 2C-like isoform X1 [K04454]
* 127999208: myocyte-specific enhancer factor 2C-like isoform X1 [K04454]
* 128020748: myocyte-specific enhancer factor 2C-like isoform X1 [K04454]
* hspb1 (127957815): heat shock protein beta-1 [K04455]
* 128014874: heat shock protein beta-1-like [K04455]
* 127933301: RAC serine/threonine-protein kinase [K04456; EC 2.7.11.1]
* 127934477: RAC serine/threonine-protein kinase [K04456; EC 2.7.11.1]
* 127941373: RAC serine/threonine-protein kinase [K04456; EC 2.7.11.1]
* 127949632: RAC serine/threonine-protein kinase [K04456; EC 2.7.11.1]
* akt2l (127965879): RAC serine/threonine-protein kinase [K04456; EC 2.7.11.1]
* 127969870: RAC serine/threonine-protein kinase [K04456; EC 2.7.11.1]
* akt1 (127976560): RAC serine/threonine-protein kinase [K04456; EC 2.7.11.1]
* akt2 (127977516): RAC serine/threonine-protein kinase [K04456; EC 2.7.11.1]
* 127983655: RAC serine/threonine-protein kinase [K04456; EC 2.7.11.1]
* 128020093: RAC serine/threonine-protein kinase [K04456; EC 2.7.11.1]
* 128026318: RAC serine/threonine-protein kinase [K04456; EC 2.7.11.1]
* 127938632: protein phosphatase 1A-like [K04457; EC 3.1.3.16]
* 127941361: protein phosphatase 1A-like [K04457; EC 3.1.3.16]
* ppm1aa (127969721): protein phosphatase 1A isoform X1 [K04457; EC 3.1.3.16]
* 127972829: protein phosphatase 1A-like [K04457; EC 3.1.3.16]
* 127984322: protein phosphatase 1A-like [K04457; EC 3.1.3.16]
* ppm1nb (127985938): protein phosphatase, Mg2+/Mn2+ dependent, 1Nb (putative) [K04457; EC 3.1.3.16]
* 128026110: protein phosphatase 1A-like isoform X1 [K04457; EC 3.1.3.16]
* 128028772: protein phosphatase 1A-like [K04457; EC 3.1.3.16]
* 127956668: tyrosine-protein phosphatase non-receptor type 5-like [K04458; EC 3.1.3.48]
* 127972153: tyrosine-protein phosphatase non-receptor type 5-like isoform X1 [K04458; EC 3.1.3.48]
* 127942337: dual specificity protein phosphatase 4-like [K04459; EC 3.1.3.16, 3.1.3.48]
* 127943404: dual specificity protein phosphatase 5-like [K04459; EC 3.1.3.16, 3.1.3.48]
* 127946972: dual specificity protein phosphatase 8-like isoform X1 [K04459; EC 3.1.3.16, 3.1.3.48]
* 127956460: dual specificity protein phosphatase 16-like [K04459; EC 3.1.3.16, 3.1.3.48]
* dusp2 (127963761): dual specificity protein phosphatase 2 [K04459; EC 3.1.3.16, 3.1.3.48]
* dusp7 (127968198): dual specificity protein phosphatase 7 [K04459; EC 3.1.3.16, 3.1.3.48]
* 127979546: dual specificity protein phosphatase 16-like [K04459; EC 3.1.3.16, 3.1.3.48]
* dusp4 (127986666): dual specificity protein phosphatase 4 [K04459; EC 3.1.3.16, 3.1.3.48]
* dusp5 (127988253): dual specificity protein phosphatase 5 [K04459; EC 3.1.3.16, 3.1.3.48]
* 128014211: dual specificity protein phosphatase 8-like isoform X1 [K04459; EC 3.1.3.16, 3.1.3.48]
* 128018416: dual specificity protein phosphatase 2-like [K04459; EC 3.1.3.16, 3.1.3.48]
* 128022700: dual specificity protein phosphatase 7-like [K04459; EC 3.1.3.16, 3.1.3.48]
* 127973101: serine/threonine-protein phosphatase 5 [K04460; EC 3.1.3.16]
* 128028704: serine/threonine-protein phosphatase 5-like [K04460; EC 3.1.3.16]
* 127969047: protein phosphatase 1B-like isoform X1 [K04461; EC 3.1.3.16]
* 127970046: protein phosphatase 1B-like [K04461; EC 3.1.3.16]
* ppm1bb (128025278): protein phosphatase 1bb isoform X1 [K04461; EC 3.1.3.16]
* ppm1ba (128026312): protein phosphatase 1B isoform X1 [K04461; EC 3.1.3.16]
* mecom (127972606): MDS1 and EVI1 complex locus protein EVI1-A isoform X1 [K04462; EC 2.1.1.367]
* 128028962: MDS1 and EVI1 complex locus protein EVI1-A-like isoform X1 [K04462; EC 2.1.1.367]
* map2k5 (127961933): mitogen-activated protein kinase kinase 5 [K04463; EC 2.7.12.2]
* 127969357: LOW QUALITY PROTEIN: mitogen-activated protein kinase 7-like [K04464; EC 2.7.11.24]
* 127945131: nuclear receptor subfamily 4 group A member 1-like [K04465]
* 128011846: nuclear receptor subfamily 4 group A member 1-like [K04465]
* 127970460: inhibitor of nuclear factor kappa-B kinase subunit alpha [K04467; EC 2.7.11.10]
* 128026207: inhibitor of nuclear factor kappa-B kinase subunit alpha [K04467; EC 2.7.11.10]
* nlk2 (127972109): serine/threonine-protein kinase NLK [K04468; EC 2.7.11.24]
* 127969768: nuclear factor NF-kappa-B p100 subunit-like isoform X1 [K04469]
* 128026263: nuclear factor NF-kappa-B p100 subunit-like [K04469]
* 127966795: interleukin-1 beta-like isoform X1 [K04519]
* 128020778: interleukin-1 beta-like [K04519]
* 127953825: insulin [K04526]
* 127951307: insulin receptor-like [K04527; EC 2.7.10.1]
* 128031694: insulin receptor-like [K04527; EC 2.7.10.1]
* 127946607: myeloid differentiation primary response protein MyD88 [K04729]
* 128013035: myeloid differentiation primary response protein MyD88 [K04729]
* 127963831: interleukin-1 receptor-associated kinase 1 [K04730; EC 2.7.11.1]
* 128018965: interleukin-1 receptor-associated kinase 1 [K04730; EC 2.7.11.1]
* irak4 (128014660): interleukin-1 receptor-associated kinase 4 [K04733; EC 2.7.11.1]
* 127962241: transcription factor p65-like [K04735]
* 128017485: transcription factor p65-like [K04735]
* 127941611: voltage-dependent calcium channel N type alpha-1B [K04849]
* cacna1ba (127958448): voltage-dependent calcium channel N type alpha-1B [K04849]
* 127985726: voltage-dependent calcium channel N type alpha-1B [K04849]
* 128008966: voltage-dependent calcium channel N type alpha-1B [K04849]
* cacna1c (127956189): voltage-dependent calcium channel L type alpha-1C [K04850]
* 127973732: voltage-dependent calcium channel L type alpha-1C [K04850]
* 127963129: voltage-dependent calcium channel L type alpha-1D [K04851]
* 127968377: voltage-dependent calcium channel L type alpha-1D [K04851]
* 128022121: voltage-dependent calcium channel L type alpha-1D [K04851]
* cacna1eb (127950793): voltage-dependent calcium channel R type alpha-1E [K04852]
* 127962971: voltage-dependent calcium channel R type alpha-1E [K04852]
* 128018859: voltage-dependent calcium channel R type alpha-1E [K04852]
* 128024041: voltage-dependent calcium channel R type alpha-1E [K04852]
* cacna1fb (127964170): voltage-dependent calcium channel L type alpha-1F [K04853]
* cacna1fa (128018341): voltage-dependent calcium channel L type alpha-1F [K04853]
* 128018705: voltage-dependent calcium channel L type alpha-1F [K04853]
* cacna1g (127969235): voltage-dependent calcium channel T type alpha-1G [K04854]
* 128025328: voltage-dependent calcium channel T type alpha-1G [K04854]
* 127951846: voltage-dependent calcium channel T type alpha-1H [K04855]
* cacna1ha (127953573): voltage-dependent calcium channel T type alpha-1H [K04855]
* 127948901: voltage-dependent calcium channel T type alpha-1I [K04856]
* cacna1ia (127952284): voltage-dependent calcium channel T type alpha-1I [K04856]
* 127959408: voltage-dependent calcium channel T type alpha-1I [K04856]
* 128015289: voltage-dependent calcium channel T type alpha-1I [K04856]
* cacna1sb (127963663): voltage-dependent calcium channel L type alpha-1S [K04857]
* cacna1sa (127987679): voltage-dependent calcium channel L type alpha-1S [K04857]
* 128018620: voltage-dependent calcium channel L type alpha-1S [K04857]
* 127934749: voltage-dependent calcium channel alpha-2/delta-1 [K04858]
* 127956800: voltage-dependent calcium channel alpha-2/delta-1 [K04858]
* cacna2d1a (127974291): voltage-dependent calcium channel alpha-2/delta-1 [K04858]
* 127977265: voltage-dependent calcium channel alpha-2/delta-1 [K04858]
* cacna2d2b (127942915): voltage-dependent calcium channel alpha-2/delta-2 [K04859]
* 127959340: voltage-dependent calcium channel alpha-2/delta-2 [K04859]
* 128015996: voltage-dependent calcium channel alpha-2/delta-2 [K04859]
* cacna2d3a (127963142): voltage-dependent calcium channel alpha-2/delta-3 [K04860]
* cacna2d3 (127968378): voltage-dependent calcium channel alpha-2/delta-3 [K04860]
* 128022123: voltage-dependent calcium channel alpha-2/delta-3 [K04860]
* cacna2d4b (127947311): voltage-dependent calcium channel alpha-2/delta-4 [K04861]
* cacna2d4a (127956880): voltage-dependent calcium channel alpha-2/delta-4 [K04861]
* 127947776: voltage-dependent calcium channel beta-1 [K04862]
* 127953709: voltage-dependent calcium channel beta-1 [K04862]
* cacnb2a (127961472): voltage-dependent calcium channel beta-2 [K04863]
* 128016436: voltage-dependent calcium channel beta-2 [K04863]
* 127944565: voltage-dependent calcium channel beta-3 [K04864]
* 127944786: voltage-dependent calcium channel beta-3 [K04864]
* 128011118: voltage-dependent calcium channel beta-3 [K04864]
* 128011305: voltage-dependent calcium channel beta-3 [K04864]
* cacnb4b (127960198): voltage-dependent calcium channel beta-4 [K04865]
* 127964447: voltage-dependent calcium channel beta-4 [K04865]
* 128015412: voltage-dependent calcium channel beta-4 [K04865]
* cacnb4a (128020013): voltage-dependent calcium channel beta-4 [K04865]
* 127940822: voltage-dependent calcium channel gamma-1 [K04866]
* 127951872: voltage-dependent calcium channel gamma-1 [K04866]
* cacng1a (127960078): voltage-dependent calcium channel gamma-1 [K04866]
* 128015466: voltage-dependent calcium channel gamma-1 [K04866]
* 127948971: voltage-dependent calcium channel gamma-2 [K04867]
* cacng2a (127951861): voltage-dependent calcium channel gamma-2 [K04867]
* 127959422: voltage-dependent calcium channel gamma-2 [K04867]
* 128015303: voltage-dependent calcium channel gamma-2 [K04867]
* 127949345: voltage-dependent calcium channel gamma-3 [K04868]
* cacng3b (127950910): voltage-dependent calcium channel gamma-3 [K04868]
* 127952906: voltage-dependent calcium channel gamma-3 [K04868]
* 127985664: voltage-dependent calcium channel gamma-3 [K04868]
* 127940731: voltage-dependent calcium channel gamma-4 [K04869]
* 127951825: voltage-dependent calcium channel gamma-4 [K04869]
* cacng4a (127960076): voltage-dependent calcium channel gamma-4 [K04869]
* 127944433: voltage-dependent calcium channel gamma-5 [K04870]
* cacng5b (127953426): voltage-dependent calcium channel gamma-5 [K04870]
* cacng5a (127960077): voltage-dependent calcium channel gamma-5 [K04870]
* 128015460: voltage-dependent calcium channel gamma-5 [K04870]
* cacng6a (127934987): voltage-dependent calcium channel gamma-6 [K04871]
* cacng6b (127975235): voltage-dependent calcium channel gamma-6 [K04871]
* 127978774: voltage-dependent calcium channel gamma-6 [K04871]
* 128030773: voltage-dependent calcium channel gamma-6 [K04871]
* 127935046: voltage-dependent calcium channel gamma-7 [K04872]
* cacng7b (127974515): voltage-dependent calcium channel gamma-7 [K04872]
* 127978718: voltage-dependent calcium channel gamma-7 [K04872]
* 128030171: voltage-dependent calcium channel gamma-7 [K04872]
* 127935042: voltage-dependent calcium channel gamma-8 [K04873]
* cacng8b (127975547): voltage-dependent calcium channel gamma-8 [K04873]
* 127978724: voltage-dependent calcium channel gamma-8 [K04873]
* 128030775: voltage-dependent calcium channel gamma-8 [K04873]
* 127969164: receptor tyrosine-protein kinase erbB-2-like [K05083; EC 2.7.10.1]
* erbb2 (128024945): receptor tyrosine-protein kinase erbB-2 [K05083; EC 2.7.10.1]
* 127944901: receptor tyrosine-protein kinase erbB-3 [K05084; EC 2.7.10.1]
* 127960016: receptor tyrosine-protein kinase erbB-3 [K05084; EC 2.7.10.1]
* 128011983: receptor tyrosine-protein kinase erbB-3 [K05084; EC 2.7.10.1]
* 128015360: receptor tyrosine-protein kinase erbB-3 [K05084; EC 2.7.10.1]
* erbb4a (127948435): receptor tyrosine-protein kinase erbB-4 [K05085; EC 2.7.10.1]
* 127948436: receptor tyrosine-protein kinase erbB-4 [K05085; EC 2.7.10.1]
* erbb4b (127965294): receptor tyrosine-protein kinase erbB-4 [K05085; EC 2.7.10.1]
* 127990397: receptor tyrosine-protein kinase erbB-4 [K05085; EC 2.7.10.1]
* 127990556: receptor tyrosine-protein kinase erbB-4 [K05085; EC 2.7.10.1]
* 128020036: receptor tyrosine-protein kinase erbB-4 [K05085; EC 2.7.10.1]
* 127934765: insulin-like growth factor 1 receptor isoform X1 [K05087; EC 2.7.10.1]
* 127961315: insulin-like growth factor 1 receptor isoform X1 [K05087; EC 2.7.10.1]
* igf1ra (127977570): insulin-like growth factor 1a receptor isoform X1 [K05087; EC 2.7.10.1]
* 128017328: insulin-like growth factor 1 receptor isoform X1 [K05087; EC 2.7.10.1]
* 127971200: platelet-derived growth factor receptor beta [K05089; EC 2.7.10.1]
* 128027781: platelet-derived growth factor receptor beta [K05089; EC 2.7.10.1]
* 127971201: macrophage colony-stimulating factor 1 receptor [K05090; EC 2.7.10.1]
* 127963116: mast/stem cell growth factor receptor kita-like [K05091; EC 2.7.10.1]
* kita (127983684): mast/stem cell growth factor receptor kita isoform X1 [K05091; EC 2.7.10.1]
* 127970340: fibroblast growth factor receptor 2 isoform X1 [K05093; EC 2.7.10.1]
* 128025896: fibroblast growth factor receptor 2-like isoform X1 [K05093; EC 2.7.10.1]
* 128026358: fibroblast growth factor receptor 3 [K05094; EC 2.7.10.1]
* 127941418: fibroblast growth factor receptor 4 [K05095; EC 2.7.10.1]
* fgfr4 (127986037): fibroblast growth factor receptor 4 [K05095; EC 2.7.10.1]
* 127946442: FMS-like tyrosine kinase 1 [K05096; EC 2.7.10.1]
* kdrl (127971320): FMS-like tyrosine kinase 1 [K05096; EC 2.7.10.1]
* flt1 (128013400): FMS-like tyrosine kinase 1 [K05096; EC 2.7.10.1]
* 128027223: FMS-like tyrosine kinase 1 [K05096; EC 2.7.10.1]
* flt4 (127970911): FMS-like tyrosine kinase 4 [K05097; EC 2.7.10.1]
* 128026919: FMS-like tyrosine kinase 4 [K05097; EC 2.7.10.1]
* 127938590: kinase insert domain protein receptor [K05098; EC 2.7.10.1]
* 127938716: kinase insert domain protein receptor [K05098; EC 2.7.10.1]
* kdr (127983683): kinase insert domain protein receptor [K05098; EC 2.7.10.1]
* 127947065: proto-oncogene tyrosine-protein kinase Met [K05099; EC 2.7.10.1]
* 128014220: proto-oncogene tyrosine-protein kinase Met [K05099; EC 2.7.10.1]
* epha2a (127959239): ephrin type-A receptor 2a isoform X1 [K05103; EC 2.7.10.1]
* 128015867: ephrin type-A receptor 2-like [K05103; EC 2.7.10.1]
* tek (127957319): endothelial-specific receptor tyrosine kinase [K05121; EC 2.7.10.1]
* ret (127970765): proto-oncogene tyrosine-protein kinase Ret [K05126; EC 2.7.10.1]
* 128026196: proto-oncogene tyrosine-protein kinase Ret [K05126; EC 2.7.10.1]
* 127956441: vascular endothelial growth factor A-A-like isoform X1 [K05448]
* vegfaa (127975044): vascular endothelial growth factor A-A isoform X1 [K05448]
* vegfab (127977783): vascular endothelial growth factor Ab isoform X1 [K05448]
* 128030899: vascular endothelial growth factor A-A-like isoform X1 [K05448]
* vegfc (127948787): vascular endothelial growth factor C/D [K05449]
* 127968280: vascular endothelial growth factor C/D [K05449]
* 128016600: vascular endothelial growth factor C/D [K05449]
* 128022780: vascular endothelial growth factor C/D [K05449]
* pdgfc (127971762): platelet derived growth factor C/D [K05450]
* 127972778: platelet derived growth factor C/D [K05450]
* 128027171: platelet derived growth factor C/D [K05450]
* 128029078: platelet derived growth factor C/D [K05450]
* gdnfb (127957125): glial cell derived neurotrophic factor [K05452]
* gdnfa (127966861): glial cell derived neurotrophic factor [K05452]
* 127967795: glial cell derived neurotrophic factor [K05452]
* 128020882: glial cell derived neurotrophic factor [K05452]
* 127968450: macrophage colony-stimulating factor 1 [K05453]
* 127956905: LOW QUALITY PROTEIN: insulin-like growth factor I, adult form [K05459]
* 127933779: hepatocyte growth factor-like [K05460]
* 127956216: hepatocyte growth factor-like [K05460]
* 127974348: hepatocyte growth factor-like [K05460]
* 127974416: hepatocyte growth factor-like [K05460]
* hgfb (127977266): hepatocyte growth factor [K05460]
* 127935328: ephrin-A1-like [K05462]
* 127935329: ephrin-A3-like [K05462]
* efna5a (127942183): ephrin-A5b [K05462]
* efna2a (127950530): ephrin-A2 [K05462]
* 127964101: ephrin-A5b isoform X1 [K05462]
* 127967765: ephrin-A2-like [K05462]
* efna1b (127974317): ephrin-A1b [K05462]
* 127975202: ephrin-A3-like [K05462]
* si:dkey-246i14.3 (127975203): ephrin-A4 [K05462]
* 127978780: ephrin-A3-like [K05462]
* 127979401: ephrin-A1-like [K05462]
* 128019095: ephrin-A5b-like isoform X1 [K05462]
* 128022493: ephrin-A2-like [K05462]
* 128029087: ephrin-A2-like [K05462]
* 128030019: ephrin-A1-like isoform X1 [K05462]
* 128030101: ephrin-A3-like [K05462]
* 128030160: ephrin-A4-like [K05462]
* 128030209: ephrin-A1-like [K05462]
* 127970606: M-phase inducer phosphatase 1-like isoform X1 [K05866; EC 3.1.3.48]
* 128026373: M-phase inducer phosphatase 1-like [K05866; EC 3.1.3.48]
* ppp3r1b (127949025): calcineurin subunit B type 1b [K06268]
* 127970140: calcineurin subunit B type 1-like [K06268]
* 128020785: calcineurin subunit B type 1-like [K06268]
* 128026564: calcineurin subunit B type 1-like isoform X1 [K06268]
* ikbkb (127963498): inhibitor of nuclear factor kappa-B kinase subunit beta [K07209; EC 2.7.11.10]
* 128019162: inhibitor of nuclear factor kappa-B kinase subunit beta [K07209; EC 2.7.11.10]
* 127945040: inhibitor of nuclear factor kappa-B kinase subunit gamma [K07210]
* 128012000: inhibitor of nuclear factor kappa-B kinase subunit gamma [K07210]
* kras (127947063): GTPase KRas isoform X1 [K07827]
* 127952884: GTPase HRas-like [K07827]
* 127963616: GTPase NRas-like [K07828]
* 128018924: GTPase NRas [K07828]
* 127950188: ras-related protein R-Ras-like [K07830]
* 127953823: ras-related protein R-Ras-like [K07830]
* 127961493: ras-related protein R-Ras2 [K07830]
* 128017033: ras-related protein R-Ras2 [K07830]
* mrasb (127943389): ras-related protein M-Ras [K07831]
* 127956746: ras-related protein Rap-1b [K07836]
* 127974411: ras-related protein Rap-1b [K07836]
* 127951139: ras-related C3 botulinum toxin substrate 3-like [K07861]
* 127968722: ras-related C3 botulinum toxin substrate 1-like isoform X1 [K07861]
* 127960013: rap guanine nucleotide exchange factor 2-like isoform X1 [K08018]
* 128020982: neurofibromin isoform X1 [K08052]
* tgfa (127959516): transforming growth factor, alpha [K08774]
* 128015799: transforming growth factor, alpha [K08774]
* araf (127957206): serine/threonine-protein kinase A-Raf [K08845; EC 2.7.11.1]
* 127972659: transcription factor RelB-like isoform X1 [K09253]
* 128029326: transcription factor RelB-like [K09253]
* rasgrf2a (128020846): ras-specific guanine nucleotide-releasing factor 2 isoform X1 [K12326]
* 128016430: RAS guanyl-releasing protein 2-like [K12361]
* 127942123: transforming growth factor beta-1 proprotein-like [K13375]
* 127973105: transforming growth factor beta-1 proprotein-like [K13375]
* tgfb1b (127985940): transforming growth factor beta-1 proprotein [K13375]
* 128028714: transforming growth factor beta-1 proprotein-like [K13375]
* tgfb5 (127970925): transforming growth factor beta-2 proprotein [K13376]
* 127974945: transforming growth factor beta-2 proprotein-like [K13376]
* 128026998: transforming growth factor beta-2 proprotein-like [K13376]
* 128030893: transforming growth factor beta-2 proprotein-like [K13376]
* 127975812: transforming growth factor beta-3 proprotein-like [K13377]
* 128031399: transforming growth factor beta-3 proprotein-like [K13377]
* igf2b (127946714): insulin-like growth factor 2b [K13769]
* igf2a (127961868): insulin-like growth factor 2a [K13769]
* 128014447: insulin-like growth factor II [K13769]
* 128016618: insulin-like growth factor II [K13769]
* 127938002: cytosolic phospholipase A2-like [K16342; EC 3.1.1.4]
* 127951049: cytosolic phospholipase A2-like [K16342; EC 3.1.1.4]
* 127958220: cytosolic phospholipase A2 gamma-like isoform X1 [K16342; EC 3.1.1.4]
* 127958222: cytosolic phospholipase A2 gamma-like [K16342; EC 3.1.1.4]
* 127958226: cytosolic phospholipase A2 gamma-like [K16342; EC 3.1.1.4]
* 127975981: cytosolic phospholipase A2 zeta-like [K16342; EC 3.1.1.4]
* pla2g4f.2 (127976023): cytosolic phospholipase A2 zeta [K16342; EC 3.1.1.4]
* 128014908: cytosolic phospholipase A2 gamma-like [K16342; EC 3.1.1.4]
* 128014909: cytosolic phospholipase A2 gamma-like [K16342; EC 3.1.1.4]
* 128014910: cytosolic phospholipase A2 gamma-like [K16342; EC 3.1.1.4]
* 128014911: cytosolic phospholipase A2 gamma-like [K16342; EC 3.1.1.4]
* 128015010: cytosolic phospholipase A2 zeta-like [K16342; EC 3.1.1.4]
* 128015011: cytosolic phospholipase A2 gamma-like [K16342; EC 3.1.1.4]
* 128015012: cytosolic phospholipase A2 gamma-like [K16342; EC 3.1.1.4]
* 128015013: cytosolic phospholipase A2 gamma-like [K16342; EC 3.1.1.4]
* 128027394: cytosolic phospholipase A2 [K16342; EC 3.1.1.4]
* 128031646: cytosolic phospholipase A2 zeta-like [K16342; EC 3.1.1.4]
* rps6ka4 (127991469): ribosomal protein S6 kinase alpha-4 [K16510; EC 2.7.11.1]
* nfatc3b (127947120): nuclear factor of activated T-cells, cytoplasmic 3 isoform X1 [K17333]
* nfatc3a (127961613): nuclear factor of activated T-cells, cytoplasmic 3 isoform X1 [K17333]
* 128014345: nuclear factor of activated T-cells, cytoplasmic 3-like [K17333]
* 128016880: nuclear factor of activated T-cells, cytoplasmic 3-like isoform X1 [K17333]
* 127943411: adenylate cyclase, terminal-differentiation specific-like isoform X1 [K17386]
* 127988249: myb-like protein Q [K17386]
* 128026245: mitogen-activated protein kinase kinase kinase 21-like isoform X1 [K17534; EC 2.7.11.25]
* 127957147: dual specificity protein phosphatase 3-like [K17614; EC 3.1.3.16, 3.1.3.48]
* 127968741: dual specificity protein phosphatase 3-like [K17614; EC 3.1.3.16, 3.1.3.48]
* 128025325: dual specificity protein phosphatase 3-like [K17614; EC 3.1.3.16, 3.1.3.48]
* ptpn5 (127961028): tyrosine-protein phosphatase non-receptor type 5 isoform X1 [K18018; EC 3.1.3.48]
* 128016789: tyrosine-protein phosphatase non-receptor type 5-like [K18018; EC 3.1.3.48]
* fgf1a (127971078): putative fibroblast growth factor 1 [K18496]
* fgf1b (127985721): fibroblast growth factor 1b [K18496]
* 127971710: fibroblast growth factor 2-like [K18497]
* fgf2 (128027403): fibroblast growth factor 2 [K18497]
* prkcba (127948834): classical protein kinase C beta type [K19662; EC 2.7.11.13]
* 127950904: classical protein kinase C beta type [K19662; EC 2.7.11.13]
* 127952901: classical protein kinase C beta type [K19662; EC 2.7.11.13]
* 127985525: classical protein kinase C beta type [K19662; EC 2.7.11.13]
* prkcg (127974293): classical protein kinase C gamma type [K19663; EC 2.7.11.13]
* 128029992: classical protein kinase C gamma type [K19663; EC 2.7.11.13]
* 127938942: dual specificity protein phosphatase 10-like [K20216; EC 3.1.3.16, 3.1.3.48]
* 127984049: dual specificity protein phosphatase 10-like [K20216; EC 3.1.3.16, 3.1.3.48]
* dusp1 (127970913): dual specificity protein phosphatase 1 [K21278; EC 3.1.3.16, 3.1.3.48]
* 128026918: dual specificity protein phosphatase 1-like [K21278; EC 3.1.3.16, 3.1.3.48]
* dusp6 (127946955): dual specificity protein phosphatase 6 [K21946; EC 3.1.3.16, 3.1.3.48]
* 128014281: dual specificity protein phosphatase 6-like [K21946; EC 3.1.3.16, 3.1.3.48]
* 127956182: fibroblast growth factor 23-like [K22428]
* 127978161: fibroblast growth factor 23-like [K22428]
* 128014240: uncharacterized protein LOC128014240 [K22428]
* 127949088: fibroblast growth factor 21-like [K22429]
* 127953680: fibroblast growth factor 21-like [K22429]
* fgf19 (127961053): fibroblast growth factor 19 [K22603]
* 127959326: neurturin [K25415]
* 128015248: neurturin-like [K25415]
* 127942469: persephin [K25416]

This pathway is MAPK signaling pathway - Carassius gibelio (silver crucian carp).
KEGG pathway cgib04010
